MapMan bin: Protein modification > phosphorylation > CAMK protein kinase superfamily > SNF1-related SnRK1 kinase complex > regulatory subunit gamma
Species: Glycine max
Database: MapMan bin assignment (PLAZA 5.0)
Identifier: 18.4.5.1.3
Parent bin: Protein modification > phosphorylation > CAMK protein kinase superfamily > SNF1-related SnRK1 kinase complex

Genes assigned to this bin (7):
- LOC100812388 (SNF1-related protein kinase regulatory subunit gamma-1)
- LOC100780629 (SNF1-related protein kinase regulatory subunit gamma-1)
- LOC100779500 (SNF1-related protein kinase regulatory subunit gamma-1-like)
- LOC100776754 (SNF1-related protein kinase regulatory subunit gamma-1)
- LOC100819351 (SNF1-related protein kinase regulatory subunit gamma-1-like)
- LOC100800376 (SNF1-related protein kinase regulatory subunit gamma-1-like)
- LOC100818156 (SNF1-related protein kinase regulatory subunit gamma-1)
